Organism: Gemmatimonas phototrophica. Proteins placed by automatic annotation (unreviewed entries).

Member: ribonucleoside-diphosphate reductase (EC 1.17.4.1). Genes: GEMMAAP_05475 (A0A143BIZ1)
  a 2'-deoxyribonucleoside 5'-diphosphate + [thioredoxin]-disulfide + H2O = a ribonucleoside 5'-diphosphate + [thioredoxin]-dithiol [RHEA:23252]

Pathway: DNA replication (genetic information processing) in Gemmatimonas phototrophica.
